Riboflavin biosynthesis in Vibrio cincinnatiensis DSM 19608

Class: Cofactor biosynthesis. Proteins placed by automatic annotation (unreviewed entries).

Sub-pathway: 2-hydroxy-3-oxobutyl phosphate from D-ribulose 5-phosphate
Step 1 of 1: 3,4-dihydroxy-2-butanone-4-phosphate synthase (EC 4.1.99.12). Genes: ribB (SAMN02745782_01106, A0A1T4MQL9), ribB (SAMN02745782_01921, A0A1T4PZ68)
  D-ribulose 5-phosphate = (2S)-2-hydroxy-3-oxobutyl phosphate + formate + H(+) [RHEA:18457]

Sub-pathway: 5-amino-6-(D-ribitylamino)uracil from GTP
Step 1 of 4: GTP cyclohydrolase II (EC 3.5.4.25). Genes: ribA (SAMN02745782_00810, A0A1T4LZ65)
  GTP + 4 H2O = 2,5-diamino-6-hydroxy-4-(5-phosphoribosylamino)-pyrimidine + formate + 2 phosphate + 3 H(+) [RHEA:23704]
Step 2 of 4: diaminohydroxyphosphoribosylaminopyrimidine deaminase (EC 3.5.4.26); 5-amino-6-(5-phosphoribosylamino)uracil reductase (EC 1.1.1.193). Genes: SAMN02745782_01108 (A0A1T4MQG1)
  2,5-diamino-6-hydroxy-4-(5-phosphoribosylamino)-pyrimidine + H2O + H(+) = 5-amino-6-(5-phospho-D-ribosylamino)uracil + NH4(+) [RHEA:21868]
  5-amino-6-(5-phospho-D-ribitylamino)uracil + NADP(+) = 5-amino-6-(5-phospho-D-ribosylamino)uracil + NADPH + H(+) [RHEA:17845]

Sub-pathway: riboflavin from 2-hydroxy-3-oxobutyl phosphate and 5-amino-6-(D-ribitylamino)uracil
Step 1 of 2: 6,7-dimethyl-8-ribityllumazine synthase (EC 2.5.1.78). Genes: ribH (SAMN02745782_01105, A0A1T4MQD2)
  (2S)-2-hydroxy-3-oxobutyl phosphate + 5-amino-6-(D-ribitylamino)uracil = 6,7-dimethyl-8-(1-D-ribityl)lumazine + phosphate + 2 H2O + H(+) [RHEA:26152]
